One subsystem of AGORA2 Clostridium isatidis DSM 15098, a genome-scale metabolic model of Clostridium isatidis DSM 15098, version 2.01: 5 reactions and 6 genes.

1. Ferroxidase, EC 1.16.3.1
   4 Fe2+ + 4 H+ + O2 -> 4 Fe3+ + 2 H2O  (cytosol)
   Genes: Clostridium_isatidis_DSM_15098__.RAST.CDS.37

2. GTP diphosphokinase, EC 2.7.6.5
   ATP + GTP -> AMP + Guanosine 3-diphosphate 5-triphosphate + H+  (cytosol)
   Genes: Clostridium_isatidis_DSM_15098__.RAST.CDS.685 or (Clostridium_isatidis_DSM_15098__.RAST.CDS.402 or Clostridium_isatidis_DSM_15098__.RAST.CDS.1740)

3. 5-Nucleotidase (dTMP), EC 3.1.3.35, 3.1.3.5, 3.1.3.89
   H2O + NMN -> phosphate + N-Ribosylnicotinamide  (cytosol)
   Genes: Clostridium_isatidis_DSM_15098__.RAST.CDS.554

4. Riboflavin Kinase, EC 2.7.1.26
   ATP + Riboflavin -> ADP + FMN + H+  (cytosol)
   Genes: Clostridium_isatidis_DSM_15098__.RAST.CDS.1086 and Clostridium_isatidis_DSM_15098__.RAST.CDS.1086

5. FMN Adenylyltransferase, EC 2.7.7.2
   ATP + FMN + H+ -> FAD + Diphosphate  (cytosol)
   Genes: Clostridium_isatidis_DSM_15098__.RAST.CDS.1086 and Clostridium_isatidis_DSM_15098__.RAST.CDS.1086

Subsystem: Vitamin B2 metabolism